Organism: Mycobacterium simiae. Proteins placed by automatic annotation (unreviewed entries).

Other members. Genes: B5M45_22245 (A0A1X0XWW7), B5M45_18390 (A0A1X0XZX7), pgsA (F0Q45_04305, A0A5B1BU35), F0Q45_01775 (A0A5B1BWV6)

Pathway: phospholipid metabolism (lipid metabolism) in Mycobacterium simiae.
